Organism: Solanum tuberosum
Source: PotatoCyc table of 20230103 (computationally predicted pathway/genome database)

Reactions in order:
1. glycerone phosphate + NAD(P)H + H+ => sn-glycerol 3-phosphate + NAD(P)+ (EC 1.1.1.94)
   no enzyme is linked to this step in the database
2. an acyl-CoA + sn-glycerol 3-phosphate => a 2-lysophosphatidate + coenzyme A (EC 2.3.1.15)
   enzyme: acyl-CoA:sn-glycerol-3-phosphate 1-O-acyltransferase, encoded by Soltu.DM.01G051690, Soltu.DM.01G051700, Soltu.DM.02G032230, Soltu.DM.04G001150, Soltu.DM.04G007640, Soltu.DM.05G023060, Soltu.DM.07G022050, Soltu.DM.08G022270, Soltu.DM.08G029070, Soltu.DM.09G000490, Soltu.DM.10G023070, Soltu.DM.10G023080, Soltu.DM.10G023110, Soltu.DM.10G023120, Soltu.DM.10G023130, Soltu.DM.10G023140
3. an acyl-CoA + a 2-lysophosphatidate => a phosphatidate + coenzyme A (EC 2.3.1.51)
   enzyme: acyl-CoA:1-acyl-sn-glycerol-3-phosphate 2-O-acyltransferase, encoded by Soltu.DM.01G049020, Soltu.DM.03G009430, Soltu.DM.03G009450, Soltu.DM.04G034830, Soltu.DM.07G000630, Soltu.DM.07G009920, Soltu.DM.10G028360, Soltu.DM.11G020110, Soltu.DM.11G020120
4. CTP + a phosphatidate + H+ => a CDP-diacylglycerol + diphosphate (EC 2.7.7.41)
   enzyme: CTP:phosphatidate cytidyltransferase, encoded by Soltu.DM.01G031580, Soltu.DM.02G021650, Soltu.DM.03G000490, Soltu.DM.07G026650, Soltu.DM.09G025740
5. a CDP-diacylglycerol + sn-glycerol 3-phosphate => CMP + a phosphatidylglycerophosphate + H+ (EC 2.7.8.5)
   enzyme: phosphatidylglycerophosphate synthase, encoded by Soltu.DM.04G006120
6. a phosphatidylglycerophosphate + H2O => a phosphatidylglycerol + phosphate (EC 3.1.3.27)
   enzyme: phosphatidylglycerophosphatase, encoded by Soltu.DM.07G021980, Soltu.DM.12G028720
7. an acyl-[acyl-carrier protein] + sn-glycerol 3-phosphate => a 2-lysophosphatidate + a soluble [acyl-carrier protein] (EC 2.3.1.15)
   enzyme: acyl-acp:sn-glycerol-3-phosphate 1-O-acyltransferase, encoded by Soltu.DM.01G051690, Soltu.DM.01G051700, Soltu.DM.02G032230, Soltu.DM.04G001150, Soltu.DM.04G007640, Soltu.DM.05G023060, Soltu.DM.07G022050, Soltu.DM.08G022270, Soltu.DM.08G029070, Soltu.DM.09G000490, Soltu.DM.10G023070, Soltu.DM.10G023080, Soltu.DM.10G023110, Soltu.DM.10G023120, Soltu.DM.10G023130, Soltu.DM.10G023140
   follows step 1
8. a 2-lysophosphatidate + an acyl-[acyl-carrier protein] => a phosphatidate + a soluble [acyl-carrier protein] (EC 2.3.1.51)
   no enzyme is linked to this step in the database
9. H+ + L-serine => ethanolamine + CO2 (EC 4.1.1)
   no enzyme is linked to this step in the database
10. ethanolamine + ATP => H+ + O-phosphoethanolamine + ADP (EC 2.7.1.82)
   enzyme: ethanolamine kinase, encoded by Soltu.DM.02G012740, Soltu.DM.04G027800, Soltu.DM.08G015320, Soltu.DM.08G015330, Soltu.DM.09G012760
11. H+ + O-phosphoethanolamine + CTP => CDP-ethanolamine + diphosphate (EC 2.7.7.14)
   enzyme: ethanolamine-phosphate cytidylyltransferase, encoded by Soltu.DM.05G019010, Soltu.DM.07G005380, Soltu.DM.10G018250
12. a 1,2-diacyl-sn-glycerol + CDP-ethanolamine => a phosphatidylethanolamine + CMP + H+ (EC 2.7.8.1)
   enzyme: 1,2-diacyl-sn-glycerol ethanolaminephosphotransferase, encoded by Soltu.DM.05G001820
13. a CDP-diacylglycerol + L-serine => CMP + a phosphatidylserine + H+ (EC 2.7.8.8)
   enzyme: phosphatidylserine synthase, encoded by Soltu.DM.04G002410, Soltu.DM.05G004340
14. a phosphatidylserine + H+ => a phosphatidylethanolamine + CO2 (EC 4.1.1.65)
   enzyme: phosphatidylserine decarboxylase, encoded by Soltu.DM.01G044120, Soltu.DM.06G018040
15. choline + ATP => H+ + phosphocholine + ADP (EC 2.7.1.32)
   enzyme: choline kinase, encoded by Soltu.DM.02G012740
16. H+ + phosphocholine + CTP => CDP-choline + diphosphate (EC 2.7.7.15)
   enzyme: CTP:phosphocholine cytidylyltransferase, encoded by Soltu.DM.02G011210, Soltu.DM.12G025730, Soltu.DM.12G025740
17. a 1,2-diacyl-sn-glycerol + CDP-choline => a phosphatidylcholine + CMP + H+ (EC 2.7.8.2)
   enzyme: diacylglycerol cholinephosphotransferase, encoded by Soltu.DM.05G001820, Soltu.DM.06G023840
18. S-adenosyl-L-methionine + O-phosphoethanolamine => H+ + S-adenosyl-L-homocysteine + N-methylethanolamine phosphate (EC 2.1.1.103)
   enzyme: phosphoethanolamine N-methyltransferase, encoded by Soltu.DM.02G010560, Soltu.DM.03G033120, Soltu.DM.04G012090, Soltu.DM.06G024880, Soltu.DM.12G011670
19. S-adenosyl-L-methionine + N-methylethanolamine phosphate => H+ + N-dimethylethanolamine phosphate + S-adenosyl-L-homocysteine (EC 2.1.1.103)
   no enzyme is linked to this step in the database
20. S-adenosyl-L-methionine + N-dimethylethanolamine phosphate => H+ + phosphocholine + S-adenosyl-L-homocysteine (EC 2.1.1.103)
   no enzyme is linked to this step in the database
21. H+ + N-methylethanolamine phosphate + CTP => CDP-N-methylethanolamine + diphosphate (EC 2.7.7.57)
   no enzyme is linked to this step in the database
   follows step 18
22. CDP-N-methylethanolamine + a 1,2-diacyl-sn-glycerol => a phosphatidyl-N-methylethanolamine + CMP + H+ (EC 2.7.8)
   no enzyme is linked to this step in the database
23. S-adenosyl-L-methionine + a phosphatidyl-N-methylethanolamine => a phosphatidyl-N-dimethylethanolamine + H+ + S-adenosyl-L-homocysteine (EC 2.1.1.71)
   enzyme: phosphatidyl-N-methylethanolamine N-methyltransferase, encoded by Soltu.DM.06G024280, Soltu.DM.06G034440
24. S-adenosyl-L-methionine + a phosphatidyl-N-dimethylethanolamine => a phosphatidylcholine + S-adenosyl-L-homocysteine + H+ (EC 2.1.1.71)
   no enzyme is linked to this step in the database
25. H+ + N-dimethylethanolamine phosphate + CTP => CDP-N-dimethylethanolamine + diphosphate (EC 2.7.7)
   no enzyme is linked to this step in the database
   follows step 19
26. CDP-N-dimethylethanolamine + a 1,2-diacyl-sn-glycerol => a phosphatidyl-N-dimethylethanolamine + CMP + H+ (EC 2.7.8)
   no enzyme is linked to this step in the database
27. a phosphatidylethanolamine + L-serine <=> a phosphatidylserine + ethanolamine (EC 2.7.8.29)
   no enzyme is linked to this step in the database
28. a CDP-diacylglycerol + myo-inositol => a 1-phosphatidyl-1D-myo-inositol + CMP + H+ (EC 2.7.8.11)
   enzyme: phosphatidylinositol synthase, encoded by Soltu.DM.08G002820

Genes (58): Soltu.DM.01G051690, Soltu.DM.01G051700, Soltu.DM.02G032230, Soltu.DM.04G001150, Soltu.DM.04G007640, Soltu.DM.05G023060, Soltu.DM.07G022050, Soltu.DM.08G022270, Soltu.DM.08G029070, Soltu.DM.09G000490, Soltu.DM.10G023070, Soltu.DM.10G023080, Soltu.DM.10G023110, Soltu.DM.10G023120, Soltu.DM.10G023130, Soltu.DM.10G023140, Soltu.DM.01G049020, Soltu.DM.03G009430, Soltu.DM.03G009450, Soltu.DM.04G034830, Soltu.DM.07G000630, Soltu.DM.07G009920, Soltu.DM.10G028360, Soltu.DM.11G020110, Soltu.DM.11G020120, Soltu.DM.01G031580, Soltu.DM.02G021650, Soltu.DM.03G000490, Soltu.DM.07G026650, Soltu.DM.09G025740, Soltu.DM.04G006120, Soltu.DM.07G021980, Soltu.DM.12G028720, Soltu.DM.02G012740, Soltu.DM.04G027800, Soltu.DM.08G015320, Soltu.DM.08G015330, Soltu.DM.09G012760, Soltu.DM.05G019010, Soltu.DM.07G005380, Soltu.DM.10G018250, Soltu.DM.05G001820, Soltu.DM.04G002410, Soltu.DM.05G004340, Soltu.DM.01G044120, Soltu.DM.06G018040, Soltu.DM.02G011210, Soltu.DM.12G025730, Soltu.DM.12G025740, Soltu.DM.06G023840, Soltu.DM.02G010560, Soltu.DM.03G033120, Soltu.DM.04G012090, Soltu.DM.06G024880, Soltu.DM.12G011670, Soltu.DM.06G024280, Soltu.DM.06G034440, Soltu.DM.08G002820

This is the pathway superpathway of phospholipid biosynthesis II (plants)

Identifier: PHOSLIPSYN2-PWY
Synonyms: phosphoglyceride biosynthesis
Pathway class: Phospholipid Biosynthesis
Evidence in the reference record: author statement

Summary (from the reference record of this pathway):
Phospholipids are the major structural components of biological membranes. Some phospholipids (i.e. phosphatidylinositol) also serve as important lipid-signaling molecules. In plants, phospholipids predominate extra-chloroplast membranes including the plasma membrane, mitochondria membrane, endoplasmic reticulum, and microsomal membrane, with phosphatidylcholine and phosphatidylethanolamine being the major constituents. On the other hand, glycolipids predominate chloroplast envolope and thylakoid membranes. Phosphatidylglycerol is the only phospholipid found in chloroplast thylakoids, and is critical for the structural and functional integrity of the thylakoid membranes. Phospholipids are mostly synthesized in the endoplasmic reticulum membrane. Once synthesized, they are transported to other phospholipid containing membranes. However, genetic and biochemical evidence has demonstrated that phosphatidylglycerol can be synthesized in the plastids[PMID 16774646]. In addition, mitochondria also contain enzymes for phospholipid synthesis, thus we cannot rule out the possibility that phospholipids can be synthesized there.
